Organism: Magnolia biondii
Source: MapMan bin assignment (PLAZA 5.0)

Genes assigned to this bin (7):
MBI16_g42429_MAGBIO MBI13_g29638_MAGBIO MBI05_g14982_MAGBIO MBI16_g32084_MAGBIO MBI05_g10541_MAGBIO MBI19_g36232_MAGBIO MBI14_g09096_MAGBIO

MapMan bin: Cytoskeleton organisation > microtubular network > Kinesin microtubule-based motor protein activities > motor protein (Kinesin-7)
Identifier: 20.1.3.6
Parent bin: Cytoskeleton organisation > microtubular network > Kinesin microtubule-based motor protein activities
